Organism: Tripterygium wilfordii
Source: MapMan bin assignment (PLAZA 5.0)

Genes assigned to this bin (21):
TWI09G0003, TWI09G0595, TWI14G1095, TWI23G0088, TWI31G0076, TWI32G0438, TWI34G0634, TWI34G0664, TWI34G1610, TWI39G0795, TWI53G1073, TWI53G1426, TWI53G1661, TWI59G0715, TWI63G1626, TWI73G0092, TWI73G0980, TWI74G0414, TWI75G0325, TWI77G0670, TWI79G0792

MapMan bin: RNA processing > mRNA sequestration > mRNA-binding regulatory factor (TZF)
Identifier: 16.8.2
Parent bin: RNA processing > mRNA sequestration
